Cell wall polysaccharide biosynthesis in Corynebacterium mycetoides

Class: Cell wall biogenesis. Proteins placed by automatic annotation (unreviewed entries).

Other members. Genes: SAMN04488535_1689 (A0A1G9Q0V4)
